A KEGG organism pathway
Organism: Kwoniella shandongensis (Eukaryotes > Fungi > Basidiomycetes > Tremellomycetes)
Projected from a reference pathway through KEGG orthologs, so not all of it need apply to this organism.
Only part of this genome's gene assignments is listed here.

[Reactions]
* Phenylpyruvate <=> L-Phenylalanine. L-Phenylalanine + 2-Oxoglutarate <=> Phenylpyruvate + L-Glutamate (R00694, EC 2.6.1.1, 2.6.1.9). Catalysed by histidinol-phosphate aminotransferase: CI109_100351 (43587103); aspartate aminotransferase, mitochondrial: CI109_105367 (43591629), CI109_105348 (43592224).
* 2-Phenylacetamide => Phenylacetic acid. 2-Phenylacetamide + H2O <=> Phenylacetic acid + Ammonia (R02540, EC 3.5.1.4). Catalysed by amidase: CI109_104633 (43590096), CI109_102772 (43590204).
* L-Phenylalanine => Phenethylamine. L-Phenylalanine <=> Phenethylamine + CO2 (R00699, EC 4.1.1.28). Catalysed by aromatic-L-amino-acid/L-tryptophan decarboxylase: CI109_106609 (43592442).
* Phenethylamine <=> Phenylacetaldehyde. Phenethylamine + Oxygen + H2O <=> Phenylacetaldehyde + Ammonia + Hydrogen peroxide (R02613, EC 1.4.3.21). Catalysed by primary-amine oxidase: CI109_103726 (43585880), CI109_105447 (43587468).

The pathway described above: Phenylalanine metabolism - Kwoniella shandongensis
KEGG pathway ksn00360
Class: Metabolism > Amino acid metabolism
